Target: Zdhhc22
Organism: Mus musculus (translated from human by orthology)
Evidence: text mining, prediction, high-throughput screens or automatic expansion of pathway diagrams; not curated as such by hand
Identifier: A0PK84
Protein name: Palmitoyltransferase ZDHHC22

Text-mined or predicted regulation:
Transcription factors without a cited paper, each regulates transcription of Zdhhc22: Cebpa, Ctcf, Fos, Foxa1, Gata3, Sox2, Stat1, Tfap2c [PAZAR, DoRothEA confidence D]; Ep300 [ENCODE-distal]